CTP biosynthesis via salvage pathway in Monodelphis domestica

Class: Pyrimidine metabolism. Proteins placed by automatic annotation (unreviewed entries).

Sub-pathway: CTP from cytidine
Step 1 of 3: uridine/cytidine kinase (EC 2.7.1.48). Genes: LOC130456558 (F6PHT3), UCKL1 (F6Y033), UCK2 (F7FW97)
  uridine + ATP = UMP + ADP + H(+) [RHEA:16825]
  cytidine + ATP = CMP + ADP + H(+) [RHEA:24674]
Step 1 of 3: uridine/cytidine kinase (EC 2.7.1.48). Genes: LOC130456558 (A0A5F8GTD1)
  cytidine + ATP = CMP + ADP + H(+) [RHEA:24674]
  uridine + ATP = UMP + ADP + H(+) [RHEA:16825]
